A KEGG organism pathway
Organism: Thioclava litoralis (Prokaryotes > Bacteria > Alphaproteobacteria > Thioclava)
Derived from the reference map by orthology, which does not show that the pathway is active here.
Only part of this genome's gene assignments is listed here.

Reactions
* D-Glucose 1-phosphate => dTDP-glucose. dTTP + D-Glucose 1-phosphate <=> Diphosphate + dTDP-glucose (R02328, EC 2.7.7.24). Catalysed by glucose-1-phosphate thymidylyltransferase: rfbA (RPE78_13745).
* dTDP-glucose => dTDP-4-oxo-6-deoxy-D-glucose. dTDP-glucose <=> dTDP-4-oxo-6-deoxy-D-glucose + H2O (R06513, EC 4.2.1.46). Catalysed by dTDP-glucose 4,6-dehydratase: rfbB (RPE78_13730).

Name of this pathway: Acarbose and validamycin biosynthesis - Thioclava litoralis
KEGG pathway tlb00525
Class: Metabolism > Biosynthesis of other secondary metabolites
